AGORA2 Leuconostoc citreum LBAE E16: NAD metabolism
Organism: Leuconostoc citreum LBAE E16
10 reactions and 7 genes.
Reactions are grouped by the subsystem they have in other AGORA2 strains.

- ATP + NAD+ => ADP + H+ + NADP+ in the cytoplasm. NAD Kinase (EC 2.7.1.23), encoded by LEUCOE16_RS04115.
- dTTP + NAD+ => dTDP + H+ + NADP+ in the cytoplasm. NAD kinase (dTTP) (EC 2.7.1.23), encoded by LEUCOE16_RS04115.
- H+ + Nicotinamide + 5-Phospho-alpha-D-ribose 1-diphosphate => NMN + Diphosphate in the cytoplasm. Nicotinamide Ribotide (NMN) Synthetase (EC 2.4.2.12), encoded by LEUCOE16_RS06995.
- ATP + H+ + NMN => NAD+ + Diphosphate in the cytoplasm. nicotinamide-nucleotide adenylyltransferase (EC 2.7.7.1, 2.7.7.18), encoded by LEUCOE16_RS04680.
- ADP + H+ + NMN => ATP + N-Ribosylnicotinamide in the cytoplasm. NMN phosphatase (EC 3.1.3.2), encoded by LEUCOE16_RS04680.
- ATP + Deamino-NAD+ + Ammonium => AMP + H+ + NAD+ + Diphosphate in the cytoplasm. NAD synthase (nh3) (EC 6.3.1.5, 6.3.5.1), encoded by LEUCOE16_RS08905.
- H+ + Nicotinate + 5-Phospho-alpha-D-ribose 1-diphosphate => Nicotinate D-ribonucleotide + Diphosphate in the cytoplasm. NAPRTase (EC 2.4.2.11), encoded by LEUCOE16_RS08900.
- ATP + H+ + Nicotinate D-ribonucleotide => Deamino-NAD+ + Diphosphate in the cytoplasm. Nicotinate-Nucleotide Adenylyltransferase (EC 2.7.7.1, 2.7.7.18), encoded by LEUCOE16_RS02400.
- 5,6-Dimethylbenzimidazole + Nicotinate D-ribonucleotide => N1-(5-Phospho-alpha-D-ribosyl)-5,6-dimethylbenzimidazole + H+ + Nicotinate in the cytoplasm. Nicotinate-nucleotide dimethylbenzimidazole phosphoribosyltransferase (EC 2.4.2.21), no gene assigned.
- H2O + Nicotinate D-ribonucleotide => Nicotinate D-ribonucleoside + phosphate in the cytoplasm. Nicotinate D-Ribonucleotide Phosphohydrolase (EC 3.1.3.-, 3.1.3.5), encoded by LEUCOE16_RS05530.